One subsystem of 2172545.9 (emmamglass/ProbioticsAndWomensHealth), a genome-scale metabolic model of Streptococcus halitosis: 9 reactions and 17 genes.
The model file names no subsystems; reactions are grouped by the subsystem or pathway that their identifiers have in BiGG, VMH, KEGG or MetaCyc, so a group may be only a fragment of its pathway.
The model names genes by KEGG entries, such as ssb:SSUBM407_0391. These are probably homologs, not this organism's own genes.

reaction | equation | compartment | EC | gene rule | PMID
Protein-N(pai)-phosphohistidine:sugar N(pai)-phosphotransferase | beta-D-Mannose + Protein N-pros-phosphohistidine <-> D-mannose-6-phosphate + Protein histidine | cytosol | 2.7.1.69 | ssb:SSUBM407_0391 or stv:V470_00325 or lpq:AF91_15385 or stv:V470_01000 or strn:SNAG_0288 or strn:SNAG_0115 or stv:V470_01010 or strn:SNAG_0114 or lzh:D1B17_12095 | -
D-mannose-6-phosphate aldose-ketose-isomerase | D-mannose-6-phosphate <-> 6-O-phosphonato-beta-D-fructofuranose | cytosol | 5.3.1.8 | stv:V470_06745 | -
ATP:D-fructose 6-phosphotransferase | ATP + D-Fructose <-> ADP + H+ + 6-O-phosphonato-beta-D-fructofuranose | cytosol | 2.7.1.1, 2.7.1.4 | stv:V470_07495 | -
Protein-N(pai)-phosphohistidine:sugar N(pai)-phosphotransferase | D-Mannitol + Protein N-pros-phosphohistidine <-> 1-O-phosphonato-D-mannitol + Protein histidine | cytosol | 2.7.1.69 | dat:HRM2_08670 | -
Protein-N(pai)-phosphohistidine:sugar N(pai)-phosphotransferase | D-Fructose + Protein N-pros-phosphohistidine <-> D-fructose-1-phosphate + Protein histidine | cytosol | 2.7.1.69 | sor:SOR_1309 | -
D-Fructose 1-phosphate D-glyceraldehyde-3-phosphate-lyase | D-fructose-1-phosphate <-> D-Glyceraldehyde + Glycerone-phosphate | cytosol | 4.1.2.13 | sang:SAIN_0315 | -
Fructose-1-Phosphate Kinase | ATP + D-fructose-1-phosphate <-> ADP + H+ + D-fructose-1,6-bisphosphate | cytosol | 2.7.1.56 | sor:SOR_1310 | -
Mannose-1-Phosphate Guanylyltransferase | D-Mannose1-phosphate + GTP -> PPi + GDP-mannose | cytosol | 2.7.7.13 | ful:C4N20_04100 | -
D-Allose-6-Phosphate Aldose-Ketose-Isomerase | D-Allose 6-phosphate <-> Allulose 6-phosphate | cytosol | 5.3.1.- | xtn:FD63_00350 | -

Subsystem: Fructose and mannose metabolism